Gut microbiome atlas model msp_1030: Pyrimidine metabolism
Organism: unclassified Oscillospiraceae (metagenomic species pangenome msp_1030)
39 reactions.
The model file names no subsystems; reactions are grouped by the subsystem or pathway that their identifiers have in BiGG, VMH, KEGG or MetaCyc, so a group may be only a fragment of its pathway.

1. Cytidine-5'-monophosphate phosphohydrolase (rxn00363), EC 3.1.3.5, 3.1.3.5
   H2O + CMP => Phosphate + H+ + Cytidine  (cytosol)

2. ATP:cytidine 5'-phosphotransferase (rxn00365), EC 2.7.1.48
   ATP + Cytidine => ADP + CMP  (cytosol)

3. UTP:cytidine 5'-phosphotransferase (rxn00368), EC 2.7.1.48
   UTP + Cytidine => UDP + CMP  (cytosol)

4. GTP:cytidine 5'-phosphotransferase (rxn00369), EC 2.7.1.48
   GTP + Cytidine => GDP + CMP  (cytosol)

5. ITP:cytidine 5'-phosphotransferase (rxn00707), EC 2.7.1.48
   ITP + Cytidine => CMP + IDP  (cytosol)

6. Cytidine aminohydrolase (rxn01368), EC 3.5.4.5
   H2O + H+ + Cytidine => NH3 + Uridine  (cytosol)

7. ATP:uridine 5'-phosphotransferase (rxn00709), EC 2.7.1.48
   ATP + Uridine => ADP + UMP  (cytosol)

8. ATP:nucleoside-phosphate phosphotransferase (rxn00119), EC 2.7.4.4, 2.7.4.14, 2.7.4.22, 2.7.4.-
   ATP + UMP <=> ADP + UDP  (cytosol)

9. Uridine 5'-monophosphate phosphohydrolase (rxn00708), EC 3.1.3.5, 3.1.3.5
   H2O + UMP => Phosphate + H+ + Uridine  (cytosol)

10. UTP:uridine 5'-phosphotransferase (rxn00712), EC 2.7.1.48
   UTP + Uridine => UDP + UMP  (cytosol)

11. Orotidine-5'-phosphate carboxy-lyase (rxn00710), EC 4.1.1.23
   H+ + Orotidylic acid <=> CO2 + UMP  (cytosol)

12. GTP:uridine 5'-phosphotransferase (rxn00713), EC 2.7.1.48
   GTP + Uridine => GDP + UMP  (cytosol)

13. ITP:uridine 5'-phosphotransferase (rxn00715), EC 2.7.1.48
   ITP + Uridine => IDP + UMP  (cytosol)

14. dGTP:uridine 5'-phosphotransferase (rxn01370), EC 2.7.1.48
   dGTP + Uridine => UMP + dGDP  (cytosol)

15. dUTP:uridine 5'-phosphotransferase (rxn01679), EC 2.7.1.48
   Uridine + dUTP => UMP + dUDP  (cytosol)

16. dGTP:cytidine 5'-phosphotransferase (rxn01510), EC 2.7.1.48
   dGTP + Cytidine => CMP + dGDP  (cytosol)

17. dUTP:cytidine 5'-phosphotransferase (rxn01706), EC 2.7.1.48
   dUTP + Cytidine => CMP + dUDP  (cytosol)

18. ATP:CMP phosphotransferase (rxn00364), EC 2.7.4.14
   ATP + CMP <=> ADP + CDP  (cytosol)

19. UTP:ammonia ligase(ADP-forming) (rxn00410), EC 6.3.4.2
   ATP + NH3 + UTP <=> ADP + Phosphate + CTP + 2 H+  (cytosol)

20. UTP:ammonia ligase(ADP-forming) (rxn00412), EC 6.3.4.2
   H2O + ATP + L-Glutamine + UTP => ADP + Phosphate + L-Glutamate + CTP + 2 H+  (cytosol)

21. Carbon-dioxide:L-glutamine amido-ligase (ADP-forming, (rxn00414), EC 6.3.5.5
   H2O + 2 ATP + L-Glutamine + H2CO3 => 2 ADP + Phosphate + L-Glutamate + H+ + Carbamoylphosphate  (cytosol)

22. Carbamoyl-phosphate:L-aspartate carbamoyltransferase (rxn01018), EC 2.1.3.2
   L-Aspartate + Carbamoylphosphate => Phosphate + 2 H+ + N-Carbamoyl-L-aspartate  (cytosol)

23. (S)-Dihydroorotate amidohydrolase (rxn01465), EC 3.5.2.3
   H2O + S-Dihydroorotate <=> H+ + N-Carbamoyl-L-aspartate  (cytosol)

24. N-Carbamoyl-beta-alanine amidohydrolase (rxn00654), EC 3.5.1.6
   H2O + 2 H+ + 3-Ureidopropanoate => CO2 + NH3 + beta-Alanine  (cytosol)

25. Orotidine-5'-phosphate:pyrophosphate phosphoribosyltransferase (rxn01362), EC 2.4.2.10
   PRPP + Orotate => PPi + Orotidylic acid  (cytosol)

26. ATP:dTMP phosphotransferase (rxn01513), EC 2.7.4.12, 2.7.4.9
   ATP + dTMP <=> ADP + dTDP  (cytosol)

27. Deoxycytidine aminohydrolase (rxn01800), EC 3.5.4.14, 3.5.4.5
   H2O + H+ + Deoxycytidine => NH3 + Deoxyuridine  (cytosol)

28. ATP:deoxyuridine 5'-phosphotransferase (rxn01518), EC 2.7.1.21
   ATP + Deoxyuridine => ADP + dUMP  (cytosol)

29. 5'-nucleotidase (dUMP) (rxn01521), EC 3.1.3.5, 3.1.3.5
   H2O + dUMP => Phosphate + H+ + Deoxyuridine  (cytosol)

30. deoxyuridine:orthophosphate 2-deoxy-D-ribosyltransferase (rxn01799), EC 2.4.2.1, 2.4.2.4, 2.4.2.23, 2.4.2.2
   Phosphate + H+ + Deoxyuridine <=> Uracil + deoxyribose-1-phosphate  (cytosol)

31. Uracil hydro-lyase (adding D-ribose 5-phosphate) (rxn00776), EC 4.2.1.70
   Uracil + ribose-5-phosphate => H2O + Pseudouridine 5'-phosphate  (cytosol)

32. ATP:pseudouridine 5'-phosphotransferase (rxn02375), EC 2.7.1.83
   ATP + Pseudouridine => ADP + Pseudouridine 5'-phosphate  (cytosol)

33. 2',3'-Cyclic UMP 3'-nucleotidohydrolase (rxn02522), EC 3.1.4.16
   H2O + 2',3'-Cyclic UMP => 3'-UMP  (cytosol)

34. Uridine 3'-monophosphate phosphohydrolase (rxn01367), EC 3.1.3.6
   H2O + 3'-UMP => Phosphate + H+ + Uridine  (cytosol)

35. 2',3'-Cyclic CMP 3'-nucleotidohydrolase (rxn02762), EC 3.1.4.16
   H2O + 2',3'-Cyclic CMP => 3'-CMP  (cytosol)

36. Cytidine 3'-phosphate phosphohydrolase (rxn01704), EC 3.1.3.6
   H2O + 3'-CMP => Phosphate + H+ + Cytidine  (cytosol)

37. 3-Ureidoisobutyrate amidohydrolase (rxn03188), EC 3.5.1.6
   H2O + 2 H+ + 3-Ureidoisobutyrate => CO2 + NH3 + 3-Aminoisobutanoate  (cytosol)

38. Ribonucleotide reductase: UTP (rxn05236), EC 1.17.4.2
   UTP + trdrd => H2O + dUTP + trdox  (cytosol)

39. dUTP nucleotidohydrolase (rxn01519), EC 3.6.1.19, 3.6.1.23
   H2O + dUTP => PPi + dUMP  (cytosol)